Arachidonic acid metabolism - Bombus terrestris (buff-tailed bumblebee)
KEGG pathway bter00590
Organism: Bombus terrestris (buff-tailed bumblebee) (Eukaryotes > Animals > Insects > Hymenoptera)
Projected from a reference pathway through KEGG orthologs, so not all of it need apply to this organism.
Class: Metabolism > Lipid metabolism

Reactions
- Phosphatidylcholine <=> Arachidonate. Phosphatidylcholine + H2O <=> 1-Acyl-sn-glycero-3-phosphocholine + Arachidonate (R01317, EC 3.1.1.4). Catalysed by secretory phospholipase A2: Pla2 (105666408), 100651730, 100643815, 100642516, GXIVsPLA2 (100631065), 105666000, 100644538, 100648647; phospholipase B1, membrane-associated: 100646587; calcium-independent phospholipase A2: iPLA2-VIA (105666437).
- Prostaglandin F2alpha => 15-Keto-prostaglandin F2alpha. Prostaglandin F2alpha + NAD+ <=> 15-Keto-prostaglandin F2alpha + NADH + H+ (R02683, EC 1.1.1.141). Catalysed by 15-hydroxyprostaglandin dehydrogenase (NAD): 100643775, 100643900, 105666139, 105666141, 100645762, 105666138.
- Prostaglandin H2 <=> Prostaglandin E2 (R02265, EC 5.3.99.3). Catalysed by microsomal prostaglandin-E synthase 2: Su(P) (100646369); cytosolic prostaglandin-E synthase: p23 (100645533).
- Prostaglandin E2 => (5Z,13E)-11alpha-Hydroxy-9,15-dioxoprost-5,13-dienoate. Prostaglandin E2 + NAD+ <=> (5Z,13E)-11alpha-Hydroxy-9,15-dioxoprost-5,13-dienoate + NADH + H+ (R02580, EC 1.1.1.141). Catalysed by 15-hydroxyprostaglandin dehydrogenase (NAD): 100643775, 100643900, 105666139, 105666141, 100645762, 105666138.
- (5Z,13E)-11alpha-Hydroxy-9,15-dioxoprost-5,13-dienoate => (5Z)-11alpha-Hydroxy-9,15-dioxoprostanoate. (5Z)-11alpha-Hydroxy-9,15-dioxoprostanoate + NAD+ <=> (5Z,13E)-11alpha-Hydroxy-9,15-dioxoprost-5,13-dienoate + NADH + H+ (R04556, EC 1.3.1.48). Catalysed by prostaglandin reductase 1: 110119173.
- (5Z,13E)-11alpha-Hydroxy-9,15-dioxoprost-5,13-dienoate => (5Z)-11alpha-Hydroxy-9,15-dioxoprostanoate. (5Z)-11alpha-Hydroxy-9,15-dioxoprostanoate + NADP+ <=> (5Z,13E)-11alpha-Hydroxy-9,15-dioxoprost-5,13-dienoate + NADPH + H+ (R04557, EC 1.3.1.48). Catalysed by prostaglandin reductase 1: 110119173.
- Prostaglandin E2 => Prostaglandin F2alpha. Prostaglandin F2alpha + NADP+ <=> Prostaglandin E2 + NADPH + H+ (R02581, EC 1.1.1.184, 1.1.1.189). Catalysed by carbonyl reductase 1: 100643942.
- Prostaglandin H2 <=> Prostaglandin D2 (R02266, EC 5.3.99.2). Catalysed by prostaglandin-H2 D-isomerase / glutathione transferase: GstS4 (100650878), 100650722, 100651035, 100651245.
- 15(S)-HPETE => (15S)-15-Hydroxy-5,8,11-cis-13-trans-eicosatetraenoate. 2 Glutathione + 15(S)-HPETE <=> Glutathione disulfide + (15S)-15-Hydroxy-5,8,11-cis-13-trans-eicosatetraenoate + H2O (R07035, EC 1.11.1.12). Catalysed by phospholipid-hydroperoxide glutathione peroxidase: 100648859.
- Leukotriene B4 => 12-Keto-leukotriene B4. Leukotriene B4 + NAD+ <=> 12-Keto-leukotriene B4 + H+ + NADH (R03863, EC 1.3.1.48). Catalysed by prostaglandin reductase 1: 110119173.
- Leukotriene B4 => 12-Keto-leukotriene B4. Leukotriene B4 + NADP+ <=> 12-Keto-leukotriene B4 + H+ + NADPH (R03864, EC 1.3.1.48). Catalysed by prostaglandin reductase 1: 110119173.
- Leukotriene C4 => Leukotriene D4. Leukotriene C4 + H2O <=> Leukotriene D4 + L-Glutamate (R09875, EC 3.4.19.14). Catalysed by gamma-glutamyltranspeptidase / glutathione hydrolase / leukotriene-C4 hydrolase: 100642632, 100650075.
- 5(S)-HPETE => 5(S)-HETE. 2 Glutathione + 5(S)-HPETE <=> Glutathione disulfide + 5(S)-HETE + H2O (R07034, EC 1.11.1.12). Catalysed by phospholipid-hydroperoxide glutathione peroxidase: 100648859.
- 12(S)-HPETE => 12(S)-HETE. 2 Glutathione + 12(S)-HPETE <=> Glutathione disulfide + 12(S)-HETE + H2O (R13043, EC 1.11.1.12). Catalysed by phospholipid-hydroperoxide glutathione peroxidase: 100648859.
